Organism: Mycolicibacterium holsaticum. Proteins placed by automatic annotation (unreviewed entries).

Member: enoyl-[acyl-carrier-protein] reductase (NADH) (EC 1.3.1.9). Genes: BHQ17_02255 (A0A1E3S3B7)
  a 2,3-saturated acyl-CoA + NAD(+) = a (2E)-enoyl-CoA + NADH + H(+) [RHEA:18177]
  a 2,3-saturated acyl-[ACP] + NAD(+) = a (2E)-enoyl-[ACP] + NADH + H(+) [RHEA:10240]
Other members. Genes: BHQ17_14355 (A0A1E3RUR7), BHQ17_09195 (A0A1E3RX56), BHQ17_09190 (A0A1E3RYH7)

Pathway: mycolic acid biosynthesis (lipid metabolism) in Mycolicibacterium holsaticum.
